Organism: Mangrovactinospora gilvigrisea. Proteins placed by automatic annotation (unreviewed entries).

Other members. Genes: efp (BIV57_02185, A0A1J7BK46)

Pathway: polypeptide chain elongation (protein biosynthesis) in Mangrovactinospora gilvigrisea.
